Exchange and demand reactions in Brachybacterium squillarum M 6 3
Subsystem of EMBL GEMs Brachybacterium squillarum M 6 3, a genome-scale metabolic model of Brachybacterium squillarum M 6 3. It holds 145 reactions.

Boundary reactions, extracellular space, both ways: D-Glucose; H2O; H+; 2 Hydroxymethyl phenol; 2-Phosphoglycolate; 3 Hydroxyphenylacetic acid; L-Alanine; Chloride; 5-Dehydro-D-gluconate; L-Arabinose; L Arabinitol; Acetaldehyde; N-Acetyl-D-glucosamine; Choline; Phosphate; Acetyl-cystine-bimane; Ammonium; Adenine; 2-Oxoglutarate; L-Malate; D-Alanyl-D-alanine; L-Asparagine; D-Alanine; L-Glutamine; Glycine; L-Serine; L-Threonine; L-Arginine; Allantoin; Cys-Gly; D Arabinose; Fe3+; Arbutin; L-Lysine; Ornithine; L-Aspartate; L-Phenylalanine; Arsenite; Arsenate; Potassium; L-Proline; Beta-Alanine; Cellobiose; Methanol; Alpha Methyl D glucoside; Beta Methylglucoside; Bimane; Benzoate; Calcium; N,N'-diacetylchitobiose; Citrate; Magnesium; Mn2+; Co2+; Zinc; Succinate; Formate; CO2; Cu2+; Cyanate; O2; L-Glutamate; Cytidine; Deoxycytidine; 2-Dehydro-3-deoxy-D-gluconate; Deoxyribose; D-Serine; Ethanolamine; Fe2+; Enterochelin; Fe-enterobactin; D-Fructose; Fumarate; D-Galactose; Reduced glutathione; D-Gluconate; D Gluconate; Beta-1,3/1,4-glucan (Barley, n=6, Glc beta1->3,4 Glc); Beta-1,3/1,4-glucan (Barley, n=4, Glc beta1->3,4 Glc); D-Glyceraldehyde; Glycine betaine; Glycolate; Glycerol; Oxidized glutathione; Hydrogen peroxide; Guanine; Hydrogen sulfide; Protoheme; L-Histidine; 4-Hydroxyphenylacetate; Hydroquinone; Hypoxanthine; Taurine; L-Idonate; Myo-Inositol; Alpha L Arabinan; Lactose; L-Lactate; Laminaribiose; Maltoheptaose; D-Mannose 1-phosphate; Two linked disacharide pentapeptide murein units (uncrosslinked, middle of chain); Two disacharide linked murein units, pentapeptide crosslinked tetrapeptide (A2pm->D-ala) (middle of chain); Two disacharide linked murein units, pentapeptide corsslinked tripeptide (A2pm->A2pm) (middle of chain); Three linked disacharide pentapeptide murein units (uncrosslinked, middle of chain); Three disacharide linked murein units (pentapeptide crosslinked tetrapeptide (A2pm->D-ala) tetrapeptide corsslinked tetrapeptide (A2pm->D-ala)) (middle of chain); Melibiose; L-Methionine; S-Methyl-L-methionine; D-Mannitol; Undecaprenyl-diphospho-N-acetylmuramoyl-(N-acetylglucosamine)-L-ala-D-glu-meso-2,6-diaminopimeloyl-D-ala-D-ala; Undecaprenyl diphosphate; NMN; Nitrite; UMP; Nitrate; Nitric oxide; Uridine; (R)-Pantothenate; Propanal; Propionate (n-C3:0); Phenylpropanoate; Putrescine; Sulfate; L-Tryptophan; L-Tyrosine; Raffinose; Ribitol; Urea; D-Ribose; L-Rhamnose; Salmochelin-S4; Salicin; D-Sorbitol; Shikimate; Sucrose; L-tartrate; Thiamin; Thymidine; Uracil; Xylotriose; D-Xylose; Xylobiose.
Boundary reactions, cytosol, leaves the system: 4-hydroxy-5-methyl-3(2H)-furanone; Siroheme.